Organism: Oceanobacillus bengalensis. Proteins placed by automatic annotation (unreviewed entries).

Sub-pathway: D-glyceraldehyde 3-phosphate and glycerone phosphate from D-tagatose 6-phosphate
Step 1 of 2: tagatose-6-phosphate kinase (EC 2.7.1.144). Genes: pfkB (D8M05_09815, A0A494YZB2)
  D-tagatofuranose 6-phosphate + ATP = D-tagatofuranose 1,6-bisphosphate + ADP + H(+) [RHEA:12420]

Pathway: D-tagatose 6-phosphate degradation (carbohydrate metabolism) in Oceanobacillus bengalensis.
